A KEGG organism pathway
Organism: Gordonia pseudamarae (Prokaryotes > Bacteria > Actinomycetota > Gordonia)
Genes are placed on KEGG's reference pathway by orthology. The organism may not use every step.

Reaction sequence 1:
Step 1: 3-Phospho-D-glycerate => 3-Phosphonooxypyruvate. 3-Phospho-D-glycerate + NAD+ <=> 3-Phosphonooxypyruvate + NADH + H+ (R01513, EC 1.1.1.95). Catalysed by D-3-phosphoglycerate dehydrogenase / 2-oxoglutarate reductase: GII33_14680.
Step 2: 3-Phosphonooxypyruvate => O-Phospho-L-serine. O-Phospho-L-serine + 2-Oxoglutarate <=> 3-Phosphonooxypyruvate + L-Glutamate (R04173, EC 2.6.1.52). Catalysed by phosphoserine aminotransferase: GII33_05245.
Step 3: O-Phospho-L-serine => L-Serine. O-Phospho-L-serine + H2O <=> L-Serine + Orthophosphate (R00582, EC 3.1.3.3). Catalysed by phosphoserine phosphatase: serB (GII33_15345).

Reaction sequence 2:
Step 1: 5-Amino-6-(1-D-ribitylamino)uracil => 5-Amino-5-(4-hydroxybenzyl)-6-(D-ribitylimino)-5,6-dihydrouracil. 5-Amino-6-(1-D-ribitylamino)uracil + L-Tyrosine + S-Adenosyl-L-methionine <=> 5-Amino-5-(4-hydroxybenzyl)-6-(D-ribitylimino)-5,6-dihydrouracil + Iminoglycine + L-Methionine + 5'-Deoxyadenosine (R12161, EC 2.5.1.147). Catalysed by FO synthase: cofG (GII33_15575), GII33_15585.
Step 2: 5-Amino-5-(4-hydroxybenzyl)-6-(D-ribitylimino)-5,6-dihydrouracil => 7,8-Didemethyl-8-hydroxy-5-deazariboflavin. 5-Amino-5-(4-hydroxybenzyl)-6-(D-ribitylimino)-5,6-dihydrouracil + S-Adenosyl-L-methionine <=> 7,8-Didemethyl-8-hydroxy-5-deazariboflavin + Ammonia + L-Methionine + 5'-Deoxyadenosine (R12162, EC 4.3.1.32). Catalysed by FO synthase: cofG, GII33_15585.
Step 3: New starting compound: (2S)-2-Phospholactate => (2S)-Lactyl-2-diphospho-5'-guanosine. (2S)-2-Phospholactate + GTP <=> (2S)-Lactyl-2-diphospho-5'-guanosine + Diphosphate (R09397, EC 2.7.7.68). Catalysed by 2-phospho-L-lactate/phosphoenolpyruvate guanylyltransferase: cofC (GII33_14595).
Step 4: (2S)-Lactyl-2-diphospho-5'-guanosine + 7,8-Didemethyl-8-hydroxy-5-deazariboflavin => Coenzyme F420-0. 7,8-Didemethyl-8-hydroxy-5-deazariboflavin + (2S)-Lactyl-2-diphospho-5'-guanosine <=> Coenzyme F420-0 + GMP (R09398, EC 2.7.8.28). Catalysed by LPPG:FO 2-phospho-L-lactate transferase: GII33_15465.
Step 5: Coenzyme F420-0 => Coenzyme F420-1. Coenzyme F420-0 + GTP + L-Glutamate <=> Coenzyme F420-1 + GDP + Orthophosphate (R09399, EC 6.3.2.31). Catalysed by dehydro coenzyme F420 reductase / coenzyme F420-0:L-glutamate ligase / coenzyme F420-1:gamma-L-glutamate ligase: GII33_15470.
Step 6: Coenzyme F420-1 => Coenzyme F420. Coenzyme F420-1 + GTP + L-Glutamate <=> Coenzyme F420 + GDP + Orthophosphate (R09400, EC 6.3.2.34). Catalysed by dehydro coenzyme F420 reductase / coenzyme F420-0:L-glutamate ligase / coenzyme F420-1:gamma-L-glutamate ligase: GII33_15470.

Reaction sequence 3 (genes listed for only part of it):
Step 1: D-Ribulose 5-phosphate + Formaldehyde => D-arabino-Hex-3-ulose 6-phosphate. Reaction R05338. No gene is listed for this step.
Step 2: D-arabino-Hex-3-ulose 6-phosphate => D-Fructose 6-phosphate. Reaction R05339. No gene is listed for this step.
Step 3: D-Fructose 6-phosphate => D-Fructose 1,6-bisphosphate. ATP + D-Fructose 6-phosphate <=> ADP + D-Fructose 1,6-bisphosphate (R00756, EC 2.7.1.11). Catalysed by 6-phosphofructokinase 2: GII33_21540; ATP-dependent phosphofructokinase / diphosphate-dependent phosphofructokinase: GII33_14755.
Step 4: D-Fructose 1,6-bisphosphate <=> D-Glyceraldehyde 3-phosphate. D-Fructose 1,6-bisphosphate <=> Glycerone phosphate + D-Glyceraldehyde 3-phosphate (R01068, EC 4.1.2.13). Catalysed by fructose-bisphosphate aldolase, class II: fbaA (GII33_03545).

Further reactions:
Glycine => L-Serine. 5,10-Methylenetetrahydrofolate + Glycine + H2O <=> Tetrahydrofolate + L-Serine (R00945, EC 2.1.2.1). Catalysed by glycine hydroxymethyltransferase: GII33_06595.
2-Phospho-D-glycerate <=> Phosphoenolpyruvate. 2-Phospho-D-glycerate <=> Phosphoenolpyruvate + H2O (R00658, EC 4.2.1.11). Catalysed by enolase 1/2/3: GII33_06335.
Phosphoenolpyruvate => Oxaloacetate. Orthophosphate + Oxaloacetate <=> H2O + Phosphoenolpyruvate + CO2 (R00345, EC 4.1.1.31). Catalysed by phosphoenolpyruvate carboxylase: GII33_11740.
Acetate <=> Acetyl phosphate. ATP + Acetate <=> ADP + Acetyl phosphate (R00315, EC 2.7.2.1). Catalysed by acetate kinase: GII33_02240.
Acetyl phosphate <=> Acetyl-CoA. Acetyl-CoA + Orthophosphate <=> CoA + Acetyl phosphate (R00230, EC 2.3.1.8). Catalysed by phosphate acetyltransferase: GII33_02235.
Acetate <=> Acetyl-CoA. ATP + Acetate + CoA <=> AMP + Diphosphate + Acetyl-CoA (R00235, EC 6.2.1.1). Catalysed by acetyl-CoA synthetase: GII33_06180, GII33_08545, GII33_19385, acs (GII33_20550).
D-Fructose 1,6-bisphosphate => D-Fructose 6-phosphate. D-Fructose 1,6-bisphosphate + H2O <=> D-Fructose 6-phosphate + Orthophosphate (R00762, EC 3.1.3.11). Catalysed by fructose-1,6-bisphosphatase II: glpX (GII33_06645).
L-Serine => 5,10-Methylenetetrahydromethanopterin. L-Serine + 5,6,7,8-Tetrahydromethanopterin <=> 5,10-Methylenetetrahydromethanopterin + Glycine + H2O (R09099, EC 2.1.2.1). Catalysed by glycine hydroxymethyltransferase: GII33_06595.
2-Phospho-D-glycerate <=> 3-Phospho-D-glycerate (R01518, EC 5.4.2.11). Catalysed by 2,3-bisphosphoglycerate-dependent phosphoglycerate mutase: GII33_18855.
Phosphoenolpyruvate => Enolpyruvoyl-2-diphospho-5'-guanosine. Phosphoenolpyruvate + GTP <=> Enolpyruvoyl-2-diphospho-5'-guanosine + Diphosphate (R12646, EC 2.7.7.105). Catalysed by 2-phospho-L-lactate/phosphoenolpyruvate guanylyltransferase: cofC.
Enolpyruvoyl-2-diphospho-5'-guanosine + 7,8-Didemethyl-8-hydroxy-5-deazariboflavin => Dehydro coenzyme F420-0. Enolpyruvoyl-2-diphospho-5'-guanosine + 7,8-Didemethyl-8-hydroxy-5-deazariboflavin <=> GMP + Dehydro coenzyme F420-0 (R12648, EC 2.7.8.28). Catalysed by LPPG:FO 2-phospho-L-lactate transferase: GII33_15465.
Dehydro coenzyme F420-0 => Coenzyme F420-0. Coenzyme F420-0 + FMN <=> Dehydro coenzyme F420-0 + Reduced FMN (R12720, EC 1.3.8.17). Catalysed by dehydro coenzyme F420 reductase / coenzyme F420-0:L-glutamate ligase / coenzyme F420-1:gamma-L-glutamate ligase: GII33_15470.
Pyruvate => Phosphoenolpyruvate. ATP + Pyruvate + H2O <=> AMP + Phosphoenolpyruvate + Orthophosphate (R00199, EC 2.7.9.2). Catalysed by pyruvate, water dikinase: ppsA (GII33_14690).
Formaldehyde => Formate + Methanol. 2 Formaldehyde + H2O <=> Formate + Methanol (R00614, EC 1.2.98.1). Catalysed by formaldehyde dismutase / methanol dehydrogenase: mdo (GII33_01450), mdo (GII33_08060).
S-(Hydroxymethyl)glutathione => S-Formylglutathione. S-(Hydroxymethyl)glutathione + NAD+ <=> S-Formylglutathione + NADH + H+ (R06983, EC 1.1.1.284). Catalysed by S-(hydroxymethyl)glutathione dehydrogenase / alcohol dehydrogenase: GII33_02715, GII33_14065.
Methylamine => N-Methyl-L-glutamate. Methylamine + L-Glutamate <=> Ammonia + N-Methyl-L-glutamate (R01586, EC 2.1.1.21). Catalysed by methylamine---glutamate N-methyltransferase subunit A: GII33_01110; methylamine---glutamate N-methyltransferase subunit B: GII33_01115; methylamine---glutamate N-methyltransferase subunit C: GII33_01120.

Compounds on the reference map, across all species:
CO2; Pyruvate; Acetyl-CoA; Acetate; Oxaloacetate; Glycine; Glyoxylate; Formate; L-Serine; Formaldehyde; Phosphoenolpyruvate; L-Tyrosine; D-Fructose 6-phosphate; Tetrahydrofolate; Glycerone phosphate; D-Glyceraldehyde 3-phosphate; Methanol; 5,10-Methylenetetrahydrofolate; (S)-Malate; Hydroxypyruvate; Glycerone; 3-Phospho-D-glycerate; D-Ribulose 5-phosphate; Methylamine; Acetyl phosphate; D-Xylulose 5-phosphate; CO; D-Glycerate; 2-Oxoadipate; D-Fructose 1,6-bisphosphate; Tyramine; Dimethylamine; Trimethylamine; Sulfoacetaldehyde; 2-Phospho-D-glycerate; Methanofuran; Coenzyme F420; Formylmethanofuran; O-Phospho-L-serine; S-Formylglutathione; N-Methyl-L-glutamate; Reduced coenzyme F420; Trimethylamine N-oxide; 5,6,7,8-Tetrahydromethanopterin; 5-Formyl-5,6,7,8-tetrahydromethanopterin; Methane; 3-Phosphonooxypyruvate; Coenzyme M; 2-(Methylthio)ethanesulfonate; 5,10-Methenyltetrahydromethanopterin; L-Malyl-CoA; 5,10-Methylenetetrahydromethanopterin; 5-Methyl-5,6,7,8-tetrahydromethanopterin; Coenzyme B; 5-Amino-6-(1-D-ribitylamino)uracil; Coenzyme M 7-mercaptoheptanoylthreonine-phosphate heterodisulfide; 3-Sulfopyruvate; D-arabino-Hex-3-ulose 6-phosphate; (2R)-O-Phospho-3-sulfolactate; (2R)-3-Sulfolactate; S-(Hydroxymethyl)glutathione; (R)-(Homo)2-citrate; 2-Oxopimelate; 2-Oxosuberate; 7-Oxoheptanoic acid; 7-Mercaptoheptanoic acid; 7-Mercaptoheptanoylthreonine; (-)-threo-Iso(homo)2-citrate; (R)-(Homo)3-citrate; (-)-threo-Iso(homo)3-citrate; 5-Methyl-H4SPT; Tetrahydrosarcinapterin; Coenzyme F420-3; Coenzyme F420-1; Coenzyme F420-0; 7,8-Didemethyl-8-hydroxy-5-deazariboflavin; (2S)-Lactyl-2-diphospho-5'-guanosine; (2S)-2-Phospholactate; cis-(Homo)2-aconitate; cis-(Homo)3-aconitate; gamma-Glutamyltyramine; (5-Formylfuran-3-yl)methyl phosphate; [5-(Aminomethyl)furan-3-yl]methyl phosphate; [5-(Aminomethyl)furan-3-yl]methyl diphosphate; (4-{4-[2-(gamma-L-Glutamylamino)ethyl]phenoxymethyl}furan-2-yl)methanamine; 5-Amino-5-(4-hydroxybenzyl)-6-(D-ribitylimino)-5,6-dihydrouracil; Dehydro coenzyme F420-0; Enolpyruvoyl-2-diphospho-5'-guanosine

This pathway is Methane metabolism - Gordonia pseudamarae.
KEGG pathway gpd00680
Class: Metabolism > Energy metabolism

Methane is metabolized principally by methanotrophs and methanogens in the global carbon cycle. Methanotrophs consume methane as the only source of carbon, while methanogens produce methane as a metabolic byproduct. Methylotrophs, which are microorganisms that can obtain energy for growth by oxidizing one-carbon compounds, such as methanol and methane, are situated between methanotrophs and methanogens. Methanogens can obtain energy for growth by converting a limited number of substrates to methane under anaerobic conditions. Three types of methanogenic pathways are known: CO2 to methane, methanol to methane, and acetate to methane. Methanogens use 2-mercaptoethanesulfonate (CoM; coenzyme M) as the terminal methyl carrier in methanogenesis and have four enzymes for CoM biosynthesis. Coenzyme B-Coenzyme M heterodisulfide reductase (Hdr), requiring for the final reaction steps of methanogenic pathway, is divided into two types: cytoplasmic HdrABC in most methanogens and membrane-bound HdrED in Methanosarcina species. In methanotrophs and methyltrophs methane is oxidized to form formaldehyde, which is at the diverging point for further oxidation to CO2 for energy source and assimilation for biosynthesis. There are three pathways that convert formaldehyde to C2 or C3 compounds: serine pathway, ribulose monophosphate pathway, and xylulose monophosphate pathway. The first two pathways are found in prokaryotes and the third is found in yeast. As a special case of methylotrophs, various amines can be used as carbon sources in trimethylamine metabolism.

Modules complete in this genome:
Serine biosynthesis, glycerate-3P => serine (M00020)

Related pathways:
Glycolysis / Gluconeogenesis; Pentose phosphate pathway; Glycine, serine and threonine metabolism; Lysine biosynthesis; Glyoxylate and dicarboxylate metabolism; Riboflavin metabolism; Folate biosynthesis; Nitrogen metabolism; Sulfur metabolism
